Regulon: Migut.J01780 targets (part 2 of 2)
Species: Mimulus guttatus
Database: PlantRegMap
Method: promoter scan with the factor's binding motif, no further support

Genes with the motif in their promoter, continued:
Migut.C00537, Migut.L01469, Migut.D00804, Migut.O00649, Migut.B00226, Migut.D02206, Migut.K00844, Migut.B01533, Migut.L00745, Migut.F01892, Migut.K00536, Migut.G00824, Migut.J00862, Migut.N00422, Migut.I01020, Migut.A01223, Migut.D01015, Migut.J00485, Migut.N00317, Migut.N00171, Migut.G00561, Migut.K01259, Migut.F01194, Migut.N02051, Migut.J01852,
Migut.N00042, Migut.B01593, Migut.L00970, Migut.B00233, Migut.J01307, Migut.J01610, Migut.D00427, Migut.G00647, Migut.F00706, Migut.N01823, Migut.N03375, Migut.J01663, Migut.L01272, Migut.M00338, Migut.N01488, Migut.K00592, Migut.O00335, Migut.F00075, Migut.J00643, Migut.M01903, Migut.C01227, Migut.M01390, Migut.G00517, Migut.N00771, Migut.K00429,
Migut.G00176, Migut.E00199, Migut.G01073, Migut.J01049, Migut.E00349, Migut.L00232, Migut.M01874, Migut.K01382, Migut.M01098, Migut.L00608, Migut.D00043, Migut.A00281, Migut.H01668, Migut.M00651, Migut.N00322, Migut.N01804, Migut.B00665, Migut.J01416, Migut.E01595, Migut.N01999, Migut.K01078, Migut.M00604, Migut.N02936, Migut.I00308, Migut.I01099,
Migut.L01365, Migut.M01701, Migut.N00424, Migut.N02252, Migut.M00333, Migut.D00074, Migut.E00519, Migut.N01778, Migut.L00790, Migut.L00372, Migut.D01246, Migut.C01316, Migut.J01210, Migut.M01072, Migut.L01580, Migut.E01519, Migut.N01494, Migut.E01136, Migut.H00246, Migut.A00836, Migut.C00530, Migut.G00022, Migut.F02033, Migut.C00523, Migut.B01176,
Migut.J00684, Migut.L02025, Migut.K01095, Migut.D02150, Migut.L01407, Migut.I00817, Migut.M01197, Migut.L01410, Migut.B01276, Migut.L00294, Migut.G00484, Migut.B00207, Migut.K00467, Migut.N00019, Migut.J00455, Migut.E01647, Migut.G01331, Migut.N01500, Migut.N01688, Migut.G00919, Migut.N02759, Migut.F00462, Migut.H02070, Migut.A01113, Migut.D02029,
Migut.N00879, Migut.E01459, Migut.E00977, Migut.D00107, Migut.N02411, Migut.F00293, Migut.O00203, Migut.H01697, Migut.D02222, Migut.G00297, Migut.M00199, Migut.F00330, Migut.D00877, Migut.O00093, Migut.L00392, Migut.D00663, Migut.B00203, Migut.A00520, Migut.B01325, Migut.K00342, Migut.H01136, Migut.N02952, Migut.E01593, Migut.M01247, Migut.B01339,
Migut.G00618, Migut.F01521, Migut.M00362, Migut.F01615, Migut.C00044, Migut.H02448, Migut.M00464, Migut.O00778, Migut.B00669, Migut.G00239, Migut.G00138, Migut.H00539, Migut.L01126, Migut.K01011, Migut.H01734, Migut.J01410, Migut.L01984, Migut.B01575, Migut.H01865, Migut.L01156, Migut.M00841, Migut.E00640, Migut.G00758, Migut.D01836, Migut.E01504,
Migut.D02457, Migut.L00593, Migut.N01195, Migut.H00630, Migut.L00411, Migut.K00845, Migut.J00576, Migut.F00374, Migut.K00397, Migut.A00985, Migut.D01127, Migut.E00715, Migut.N00536, Migut.G01247, Migut.E01527, Migut.F00699, Migut.L00180, Migut.A00141, Migut.E00365, Migut.H01461, Migut.M00942, Migut.C00903, Migut.L00762, Migut.M01429, Migut.F00976,
Migut.E00958, Migut.I01173, Migut.B00458, Migut.L00223, Migut.G00790, Migut.G00429, Migut.D01638, Migut.D01143, Migut.M01683, Migut.B00124, Migut.G01294, Migut.F00609, Migut.F01753, Migut.M01513, Migut.G00737, Migut.N00741, Migut.A00189, Migut.B00783, Migut.A00541, Migut.H02373, Migut.K00353, Migut.E01297, Migut.J01450, Migut.K01514, Migut.C00407,
Migut.G00899, Migut.M00197, Migut.O00200, Migut.H01920, Migut.N02582, Migut.D01625, Migut.H01672, Migut.N03238, Migut.D00297, Migut.O00274, Migut.H00816, Migut.N00038, Migut.O00589, Migut.H01709, Migut.C00721, Migut.A00757, Migut.E00886, Migut.C00929, Migut.M01703, Migut.K01468, Migut.E00006, Migut.I01039, Migut.D02573, Migut.K00070, Migut.O00584,
Migut.N00500, Migut.H01099, Migut.E01085, Migut.E00679, Migut.D01759, Migut.E01795, Migut.D00585, Migut.F00903, Migut.G00316, Migut.A01233, Migut.A00268, Migut.D00440, Migut.L01909, Migut.E01283, Migut.D00733, Migut.F00174, Migut.N00371, Migut.B01582, Migut.B01890, Migut.F01878, Migut.K00246, Migut.L00057, Migut.H02401, Migut.N01183, Migut.O00016,
Migut.I00529, Migut.D00462, Migut.D01100, Migut.E00652, Migut.K01471, Migut.F00331, Migut.H00280, Migut.H02010, Migut.G00201, Migut.B00940, Migut.M00507, Migut.F01293, Migut.C01081, Migut.O00377, Migut.B01778, Migut.G00059, Migut.N00126, Migut.O00701, Migut.D00846, Migut.F01626, Migut.O00912, Migut.A01197, Migut.A00692, Migut.B00925, Migut.O00815,
Migut.J01493, Migut.N02184, Migut.K00805, Migut.E00697, Migut.H00915, Migut.M00514, Migut.B01746, Migut.F01798, Migut.O00958, Migut.O00205, Migut.I00194, Migut.D00754, Migut.B01011, Migut.K01147, Migut.E00081, Migut.D01616, Migut.E01320, Migut.H00582, Migut.D01135, Migut.M01540, Migut.F00475, Migut.H00130, Migut.O00698, Migut.H02362, Migut.A00920,
Migut.M00515, Migut.N01372, Migut.E01660, Migut.L01560, Migut.J00293, Migut.O00379, Migut.G00886, Migut.L00219, Migut.O00792, Migut.M01575, Migut.N02215, Migut.B00655, Migut.G00502, Migut.D00482, Migut.H02199, Migut.A00362, Migut.N02760, Migut.G00797, Migut.A00153, Migut.O00222, Migut.M01805, Migut.J01021, Migut.A00512, Migut.N01196, Migut.K01126,
Migut.I00695, Migut.E00412, Migut.B01289, Migut.N02108, Migut.J01812, Migut.A00436, Migut.B01239, Migut.I00260, Migut.A01211, Migut.H00579, Migut.A01151, Migut.K01079, Migut.N02836, Migut.H01482, Migut.O00780, Migut.M01755, Migut.K01060, Migut.L00084, Migut.N00780, Migut.B00593, Migut.F01040, Migut.M01710, Migut.F00436, Migut.H00166, Migut.B00878,
Migut.M01422, Migut.M01692, Migut.G00064, Migut.C00304, Migut.M01588, Migut.F00106, Migut.G01315, Migut.B01512, Migut.H02470, Migut.L00260, Migut.N00978, Migut.H00981, Migut.M01184, Migut.H02227, Migut.A01234, Migut.J01743, Migut.M01171, Migut.N02918, Migut.K00873, Migut.O00543, Migut.B01263, Migut.D00150, Migut.H02499, Migut.B01166, Migut.J00934,
Migut.N02641, Migut.L00154, Migut.I00922, Migut.N01234, Migut.G01280, Migut.A00341, Migut.H01430, Migut.M00396, Migut.J01072, Migut.D00512, Migut.N01085, Migut.J00379, Migut.I00211, Migut.D02539, Migut.B00016, Migut.C00579, Migut.K00492, Migut.B00786, Migut.G00448, Migut.F00423, Migut.D02243, Migut.J00822, Migut.F00087, Migut.D00613, Migut.N01698,
Migut.N01393, Migut.N00553, Migut.D01935, Migut.N00713, Migut.I01113, Migut.D00657, Migut.A00300, Migut.I01102, Migut.B00944, Migut.F01418, Migut.G00626, Migut.E00847, Migut.G01116, Migut.M00137, Migut.M01667, Migut.L01506, Migut.F00383, Migut.N01280, Migut.N01687, Migut.E00965, Migut.N02402, Migut.J00566, Migut.K00278, Migut.B00980, Migut.G01257,
Migut.E00627, Migut.I00675, Migut.E00643, Migut.N01149, Migut.F00800, Migut.H00960, Migut.N02646, Migut.A00803, Migut.J00972, Migut.A01087, Migut.J01256, Migut.E00397, Migut.L00703, Migut.J00376, Migut.M01662, Migut.K00736, Migut.C00657, Migut.I01037, Migut.J01286, Migut.F00630, Migut.B01466, Migut.H02279, Migut.D01897, Migut.K01121, Migut.B01416,
Migut.C01410, Migut.C00733, Migut.H02341, Migut.L00078, Migut.I00005, Migut.M00832, Migut.H01113, Migut.N02227, Migut.H01604, Migut.H01829, Migut.F00282, Migut.F00347, Migut.N00951, Migut.L00843, Migut.B00437, Migut.K01179, Migut.N01890, Migut.L01128, Migut.N01213, Migut.C00172, Migut.N02356, Migut.N00428, Migut.E01152, Migut.M00467, Migut.A00030,
Migut.G00342, Migut.B00049, Migut.N00207, Migut.M00250, Migut.A01239, Migut.A00336, Migut.E00664, Migut.L00388, Migut.H01270, Migut.E00516, Migut.N01928, Migut.G00211, Migut.N03000, Migut.E00781, Migut.L01761, Migut.L00609, Migut.F01022, Migut.N02825, Migut.N02808, Migut.A00553, Migut.L01774, Migut.B01019, Migut.F01584, Migut.F01764, Migut.G01112,
Migut.J01803, Migut.J00925, Migut.G00161, Migut.N01239, Migut.N02820, Migut.D01001, Migut.M00347, Migut.L00594, Migut.J01613, Migut.N00690, Migut.A00197, Migut.J00268, Migut.O00841, Migut.N00072, Migut.N00122, Migut.H00515, Migut.I00841, Migut.E01013, Migut.I00613, Migut.M00181, Migut.M00988, Migut.M01015, Migut.I01100, Migut.N01417, Migut.D00784,
Migut.F01697, Migut.J01384, Migut.L00475, Migut.B00434, Migut.I00606, Migut.H00113, Migut.O00228, Migut.G00157, Migut.G00895, Migut.J00377, Migut.N02964, Migut.J01246, Migut.N01308, Migut.C00318, Migut.H00650, Migut.A01022, Migut.B01688, Migut.N01295, Migut.G01286, Migut.O00654, Migut.F00405, Migut.H00984, Migut.H00345, Migut.K00421, Migut.L00641,
Migut.F01871, Migut.B01198, Migut.N00305, Migut.D00421, Migut.L00746, Migut.I00880, Migut.A01141, Migut.H00157, Migut.K00963, Migut.H00125, Migut.A00283, Migut.H00567, Migut.E01630, Migut.H00956, Migut.D01851, Migut.F01503, Migut.M00717, Migut.N00359, Migut.B01773, Migut.E01155, Migut.F00124, Migut.H02481, Migut.K00574, Migut.E00949, Migut.D00968,
Migut.L00168, Migut.G01137, Migut.D00815, Migut.H01157, Migut.C01392, Migut.O00196, Migut.A00533, Migut.N00300, Migut.M00786, Migut.H01302, Migut.H01495, Migut.C00910, Migut.F01617, Migut.I00766, Migut.H01926, Migut.F00028, Migut.N02425, Migut.H02377, Migut.C00329, Migut.J01065, Migut.I00553, Migut.H02541, Migut.F00016, Migut.H01861, Migut.K00783,
Migut.L01334, Migut.E00082, Migut.E01099, Migut.B01695, Migut.H00923, Migut.H00229, Migut.E00256, Migut.N02573, Migut.B01396, Migut.H01819, Migut.H01155, Migut.N00212, Migut.B00778, Migut.H00057, Migut.N01394, Migut.G00158, Migut.M00900, Migut.D02598, Migut.N02583, Migut.I01079, Migut.C00400, Migut.C00306, Migut.O00376, Migut.M00958, Migut.M00938,
Migut.D01607, Migut.J00419, Migut.H01134, Migut.K00860, Migut.J01688, Migut.I00583, Migut.H02248, Migut.H01598, Migut.M00428, Migut.G00575, Migut.B01242, Migut.A01238, Migut.G00520, Migut.E00665, Migut.O00644, Migut.J00640, Migut.H01261, Migut.F00084, Migut.D01447, Migut.L01191, Migut.H01072, Migut.F02064, Migut.G00026, Migut.H02530, Migut.D01221,
Migut.J00581, Migut.C00339, Migut.J00760, Migut.N03031, Migut.M01200, Migut.L00176, Migut.M01109, Migut.M01228, Migut.O00279, Migut.H01745, Migut.F01505, Migut.M01527, Migut.O00671, Migut.H01412, Migut.H00279, Migut.N01727, Migut.J00779, Migut.L01893, Migut.J00502, Migut.D02408, Migut.N02335, Migut.O00716, Migut.M00496, Migut.D02138, Migut.A01025,
Migut.G00488, Migut.F00450, Migut.E00922, Migut.N00744, Migut.B01105, Migut.F01833, Migut.E00678, Migut.N00938, Migut.D00104, Migut.M00853, Migut.I00969, Migut.M00348, Migut.E00503, Migut.M01824, Migut.K00435, Migut.O00239, Migut.F01281, Migut.O00397, Migut.D01305, Migut.D00725, Migut.L01271, Migut.E00529, Migut.H00100, Migut.F00067, Migut.D00668,
Migut.K01255, Migut.M01323, Migut.K00728, Migut.N00179, Migut.J00470, Migut.N02448, Migut.E00858, Migut.N03234, Migut.N03099, Migut.B01018, Migut.I00662, Migut.N01773, Migut.H01462, Migut.B00516, Migut.A01147, Migut.B00505, Migut.E00123, Migut.J01751, Migut.K00462, Migut.M00544, Migut.B00649, Migut.D02360, Migut.B00342, Migut.B00997, Migut.I00006,
Migut.K00940, Migut.N03189, Migut.O00925, Migut.K00258, Migut.N03181, Migut.K01491, Migut.D01309, Migut.F00012, Migut.O00319, Migut.D02540, Migut.C00319, Migut.G00605, Migut.A00602, Migut.C01025, Migut.F00364, Migut.M01922, Migut.N00815, Migut.I00530, Migut.H01969, Migut.N00993, Migut.N02686, Migut.A01226, Migut.K01414, Migut.C00150, Migut.N02466,
Migut.K00674, Migut.N00462, Migut.G00426, Migut.H00211, Migut.L00506, Migut.A01224, Migut.J00896, Migut.J01365, Migut.D00772, Migut.I00052, Migut.K00180, Migut.L00381, Migut.C00625, Migut.D00630, Migut.H00349, Migut.D01795, Migut.G01150, Migut.E01531, Migut.C00635, Migut.J00053, Migut.F00984, Migut.F01018, Migut.D01437, Migut.H00807, Migut.M00417,
Migut.C01388, Migut.F01243, Migut.B01797, Migut.L00386, Migut.L01257, Migut.N01490, Migut.K00905, Migut.N01588, Migut.K00944, Migut.N02478, Migut.F01277, Migut.B01081, Migut.B00417, Migut.I00239, Migut.N02681, Migut.H02556, Migut.E00704, Migut.C00876, Migut.H02398, Migut.O00394, Migut.N00511, Migut.J01451, Migut.H00760, Migut.D00377, Migut.F01530,
Migut.J01487, Migut.A01186, Migut.K00265, Migut.G01295, Migut.G00885, Migut.C00996, Migut.G00044, Migut.M00297, Migut.H00257, Migut.D02180, Migut.J01412, Migut.A00467, Migut.J01391, Migut.M00495, Migut.A00658, Migut.H01955, Migut.E00651, Migut.J01794, Migut.A00677, Migut.I00825, Migut.N02289, Migut.C00401, Migut.H01101, Migut.F01218, Migut.H00198,
Migut.J00926, Migut.H01774, Migut.K01041, Migut.A01177, Migut.D00416, Migut.E01683, Migut.O00286, Migut.L01522, Migut.D00065, Migut.D00881, Migut.D00316, Migut.H02328, Migut.E00967, Migut.L01626, Migut.O00787, Migut.L00132, Migut.A01231, Migut.N02806, Migut.G00905, Migut.L00165, Migut.F01680, Migut.F00952, Migut.L00007, Migut.J00652, Migut.D01881,
Migut.L00729, Migut.D00603, Migut.D01946, Migut.J00612, Migut.C01160, Migut.E01199, Migut.N03127, Migut.H00669, Migut.F00367, Migut.J00601, Migut.A00329, Migut.M00305, Migut.M01378, Migut.O00963, Migut.J01271, Migut.M00327, Migut.B01192, Migut.N00056, Migut.M00166, Migut.H00158, Migut.M00508, Migut.A01222, Migut.J00418, Migut.I00937, Migut.K01196,
Migut.B01143, Migut.N02099, Migut.B00164, Migut.C00532, Migut.A01160, Migut.D00002, Migut.G00009, Migut.I00872, Migut.B00095, Migut.I00473, Migut.D01028, Migut.M01404, Migut.J01321, Migut.F01638, Migut.E01615, Migut.J00604, Migut.D00618, Migut.F01437, Migut.O00748, Migut.G00338, Migut.E01275, Migut.D01737, Migut.N02488, Migut.L01397, Migut.F00784,
Migut.M00971, Migut.H00370, Migut.G00440, Migut.H02318, Migut.H01930, Migut.C00630, Migut.F00248, Migut.N01530, Migut.B00365, Migut.N01947, Migut.H01043, Migut.N03038, Migut.N00674, Migut.D01072, Migut.L00319, Migut.D00017, Migut.O00437, Migut.D00419, Migut.F01981, Migut.C00877, Migut.N00247, Migut.E01639, Migut.O00636, Migut.B01916, Migut.C00225,
Migut.D01623, Migut.J00045, Migut.F01551, Migut.F00935, Migut.M00060, Migut.H01771, Migut.M01689, Migut.L00691, Migut.O00690, Migut.I00336, Migut.L00224, Migut.D01562, Migut.I00897, Migut.C00788, Migut.D01985, Migut.G01173, Migut.N02757, Migut.D00533, Migut.K01150, Migut.G00490, Migut.H01971, Migut.E00506, Migut.K01141, Migut.M00821, Migut.O00094,
Migut.F01110, Migut.N00186, Migut.K00425, Migut.O00447, Migut.M01680, Migut.C00664, Migut.C01389, Migut.H02336, Migut.N01897, Migut.H01369, Migut.O00878, Migut.L01693, Migut.L00179, Migut.B00006, Migut.O00405, Migut.K00220, Migut.H02414, Migut.I01172, Migut.O00731, Migut.E01670, Migut.A01216, Migut.C00465, Migut.H01756, Migut.M00532, Migut.H02374,
Migut.H02434, Migut.G00678, Migut.D01841, Migut.H00150, Migut.L01550, Migut.N03102, Migut.M01334, Migut.A01190, Migut.E00733, Migut.B00777, Migut.H01899, Migut.O00692, Migut.J00909, Migut.H00865, Migut.M00848, Migut.N01901, Migut.N00905, Migut.M00217, Migut.M01225, Migut.B01107, Migut.B00085, Migut.C00154, Migut.O00675, Migut.N02940, Migut.O00855,
Migut.H01975, Migut.G01324, Migut.N01917, Migut.D02009, Migut.C00801, Migut.F01799, Migut.B01296, Migut.L00061, Migut.F01312, Migut.G01043, Migut.B01030, Migut.O00243, Migut.F01945, Migut.D00950, Migut.C01035, Migut.M00870, Migut.L00550, Migut.L00087, Migut.G01174, Migut.J01470, Migut.I01154, Migut.H00989, Migut.H00475, Migut.H01257, Migut.C00743,
Migut.N01904, Migut.O00804, Migut.B00916, Migut.G01068, Migut.A01146, Migut.E01681, Migut.L01667, Migut.H00263, Migut.I00876, Migut.J00989, Migut.D00019, Migut.H00912, Migut.M01281, Migut.K00793, Migut.I00762, Migut.C00782, Migut.K00614, Migut.E00051, Migut.H00078, Migut.C00186, Migut.N02272, Migut.N01978, Migut.D01490, Migut.L01402, Migut.O00965,
Migut.G00286, Migut.L01249, Migut.H01410, Migut.D01242, Migut.K01219, Migut.F00698, Migut.N00360, Migut.B01138, Migut.I00079, Migut.L00463, Migut.B01484, Migut.J00028, Migut.K00667, Migut.H00116, Migut.B00666, Migut.B00125, Migut.I01063, Migut.H00439, Migut.F02082, Migut.K01183, Migut.C00203, Migut.J00991, Migut.L01927, Migut.O00301, Migut.C01291,
Migut.B00469, Migut.D01667, Migut.H01597, Migut.N00698, Migut.H01980, Migut.A00820, Migut.N02060, Migut.B00014, Migut.N03010, Migut.I00783, Migut.J00092, Migut.D02069, Migut.N00123, Migut.M01611, Migut.N03097, Migut.B00327, Migut.L00817, Migut.N01753, Migut.M01393, Migut.N01095, Migut.H01250, Migut.M01134, Migut.K00192, Migut.C00617, Migut.C01395,
Migut.H00645, Migut.I00128, Migut.K00584, Migut.F01248, Migut.M00232, Migut.H00140, Migut.M01591, Migut.O00872, Migut.F00978, Migut.J01488, Migut.B01061, Migut.N02007, Migut.E00427, Migut.L01641, Migut.M00539, Migut.F01278, Migut.K01374, Migut.A01202, Migut.B00459, Migut.N02680, Migut.H00472, Migut.N03247, Migut.N00909, Migut.M01818, Migut.K00007,
Migut.K00243, Migut.H00217, Migut.H02257, Migut.H00905, Migut.F00791, Migut.N02430, Migut.H00490, Migut.N00167, Migut.N02797, Migut.E00038, Migut.K00332, Migut.J01250, Migut.C00447, Migut.N00263, Migut.D02490, Migut.M00621, Migut.N02343, Migut.B01763, Migut.A00032, Migut.J01810, Migut.B00597, Migut.N02851, Migut.E01415, Migut.J01733, Migut.B00415,
Migut.H00451, Migut.L00785, Migut.B01798, Migut.E01738, Migut.H00267, Migut.N02651, Migut.M00613, Migut.B01507, Migut.B00749, Migut.F00756, Migut.B00869, Migut.K00456, Migut.J01179, Migut.E00096, Migut.I00071, Migut.M01420, Migut.I00780, Migut.N00197, Migut.N02462, Migut.B00595, Migut.B01523, Migut.F00120, Migut.B00019, Migut.D00242, Migut.H01555,
Migut.G01140, Migut.D00895, Migut.N02286, Migut.F01860, Migut.N00925, Migut.A00456, Migut.F01969, Migut.M01779, Migut.G00577, Migut.F01316, Migut.E00590, Migut.N01719, Migut.B00017, Migut.G00281, Migut.E01686, Migut.D02441, Migut.H01718, Migut.H00270, Migut.L01800, Migut.I00555, Migut.K01167, Migut.O00932, Migut.H00226, Migut.H00037, Migut.B01324,
Migut.F00164, Migut.G00619, Migut.M01987, Migut.D00974, Migut.J01026, Migut.H01402, Migut.B01771, Migut.M00221, Migut.C00491, Migut.L00545, Migut.D00286, Migut.L00933, Migut.D00907, Migut.B00901, Migut.I00518, Migut.M01387, Migut.N03196, Migut.D01876, Migut.D00163, Migut.L01175, Migut.A01198, Migut.K01101, Migut.I00531, Migut.H01392, Migut.F01417,
Migut.L01179, Migut.D00896, Migut.N01768, Migut.B00313, Migut.N00660, Migut.H00098, Migut.N00170, Migut.F00242, Migut.I01091, Migut.A00954, Migut.K00782, Migut.I00982, Migut.B01068, Migut.F00696, Migut.E00860, Migut.H02540, Migut.B01596, Migut.M01297, Migut.H00686, Migut.N02147, Migut.D00853, Migut.E01239, Migut.N02624, Migut.N02340, Migut.H01159,
Migut.N01667, Migut.D01208, Migut.E00411, Migut.M00787, Migut.M00830, Migut.B00183, Migut.B01740, Migut.C01182, Migut.N00603, Migut.D01952, Migut.K00231, Migut.N01929, Migut.O00572, Migut.F01397, Migut.C00908, Migut.N02155, Migut.B00482, Migut.O00484, Migut.M00344, Migut.C00651, Migut.B01278, Migut.J00540, Migut.J01432, Migut.G00601, Migut.K00394,
Migut.C00675, Migut.A00331, Migut.F02016, Migut.E01739, Migut.E00156, Migut.D00182, Migut.K00195, Migut.B01708, Migut.O00619, Migut.F01039, Migut.E00732, Migut.M00681, Migut.H01892, Migut.M00844, Migut.L01924, Migut.M00795, Migut.F01494, Migut.E01433, Migut.K00570, Migut.F00824, Migut.D00055, Migut.L01417, Migut.D02471, Migut.D00947, Migut.F02081,
Migut.N00164, Migut.H00055, Migut.J01550, Migut.A01109, Migut.D00303, Migut.A00057, Migut.J01279, Migut.G00412, Migut.F00504, Migut.B00818, Migut.F01973, Migut.H01343, Migut.D01760, Migut.G01296, Migut.C00300, Migut.D02279, Migut.J00479, Migut.M01450, Migut.D01194, Migut.D02204, Migut.A00321, Migut.G00728, Migut.O00840, Migut.J01281, Migut.D00766,
Migut.A00598, Migut.G00534, Migut.D00830, Migut.N00011, Migut.N00535, Migut.M01021, Migut.A00983, Migut.N02453, Migut.M00257, Migut.H00162, Migut.H01650, Migut.K00809, Migut.M01457, Migut.H00812, Migut.E00091, Migut.D01862, Migut.K00662, Migut.B01734, Migut.N02758, Migut.J00118, Migut.M01787, Migut.M00091, Migut.D01019, Migut.J01554, Migut.E01342,
Migut.B01816, Migut.D00937, Migut.N01658, Migut.E00891, Migut.E01589, Migut.D02545, Migut.L01775
